One subsystem of EMBL GEMs Arthrobacter agilis 4041, a genome-scale metabolic model of Arthrobacter agilis 4041: 11 reactions and 15 genes.
The model file names no subsystems; reactions are grouped by the subsystem or pathway that their identifiers have in BiGG, VMH, KEGG or MetaCyc, so a group may be only a fragment of its pathway.

reaction | equation | compartment | EC | gene rule | PMID
D-serine dehydrogenase | NADP+ + D-Serine ⇌ 2-Aminomalonate semialdehyde + H+ + NADPH | cytosol | - | WP_087075883.1 | -
L-serine dehydrogenase | NADP+ + L-Serine ⇌ 2-Aminomalonate semialdehyde + H+ + NADPH | cytosol | 1.1.1.276 | WP_087075607.1 or WP_087075883.1 | -
Glycerate kinase | ATP + (R)-Glycerate → D-Glycerate 2-phosphate + ADP + H+ | cytosol | 2.7.1.31 | WP_087072313.1 | -
Phosphoglycerate dehydrogenase | 3-Phospho-D-glycerate + NAD+ → 3-Phosphohydroxypyruvate + H+ + NADH | cytosol | 1.1.1.95 | WP_087076131.1 | -
Phosphoserine transaminase | 3-Phosphohydroxypyruvate + L-Glutamate → 2-Oxoglutarate + O-Phospho-L-serine | cytosol | 2.6.1.52 | WP_087075472.1 | -
Phosphoserine phosphatase (L-serine) | H2O + O-Phospho-L-serine → Phosphate + L-Serine | cytosol | 3.1.3.3 | WP_087073807.1 or WP_087074570.1 | -
Glycine hydroxymethyltransferase, reversible | L-Serine + 5,6,7,8-Tetrahydrofolate ⇌ Glycine + H2O + 5,10-Methylenetetrahydrofolate | cytosol | 2.1.2.1 | WP_087074330.1 or WP_087074940.1 | -
Glycine C-acetyltransferase | Acetyl-CoA + Glycine ⇌ L-2-Amino-3-oxobutanoate + CoA | cytosol | 2.3.1.37 | WP_087072062.1 | -
L-serine deaminase | L-Serine → Ammonium + Pyruvate | cytosol | 4.3.1.19 | WP_087071852.1 or WP_087074340.1 or WP_087075540.1 | -
D-serine deaminase | D-Serine → Ammonium + Pyruvate | cytosol | 4.3.1.18 | WP_087074340.1 | -
L-threonine dehydrogenase | NAD+ + L-Threonine → L-2-Amino-3-oxobutanoate + H+ + NADH | cytosol | 1.1.1.103 | WP_087072061.1 or WP_087073926.1 | -

Subsystem: Glycine and Serine Metabolism